Pathway: Phosphonate and phosphinate metabolism - Pseudomonas wayambapalatensis
KEGG pathway pwy00440
Organism: Pseudomonas wayambapalatensis (Prokaryotes > Bacteria > other Gammaproteobacteria > Pseudomonas)
Derived from the reference map by orthology, which does not show that the pathway is active here.
Class: Metabolism > Metabolism of other amino acids

Reactions
  Phosphonoacetaldehyde => Acetaldehyde. Phosphonoacetaldehyde + H2O <=> Acetaldehyde + Orthophosphate (R00747, EC 3.11.1.1). Catalysed by phosphonoacetaldehyde hydrolase: HU734_009585.
  2-Aminoethylphosphonate => Phosphonoacetaldehyde. 2-Aminoethylphosphonate + Pyruvate <=> Phosphonoacetaldehyde + L-Alanine (R04152, EC 2.6.1.37). Catalysed by 2-aminoethylphosphonate-pyruvate transaminase: HU734_009590.
  (2-Amino-1-hydroxyethyl)phosphonate => Glycine. (2-Amino-1-hydroxyethyl)phosphonate + Oxygen <=> Glycine + Orthophosphate (R10722, EC 1.13.11.78). Catalysed by 2-amino-1-hydroxyethylphosphonate dioxygenase (glycine-forming): HU734_001945.
